Organism: Methyloglobulus morosus KoM1. Proteins placed by automatic annotation (unreviewed entries).

Sub-pathway: 7,8-dihydroneopterin triphosphate from GTP
Step 1 of 1: GTP cyclohydrolase I (EC 3.5.4.16). Genes: folE (MGMO_35c00500, V5BZA4)
  GTP + H2O = 7,8-dihydroneopterin 3'-triphosphate + formate + H(+) [RHEA:17473]

Pathway: 7,8-dihydroneopterin triphosphate biosynthesis (cofactor biosynthesis) in Methyloglobulus morosus KoM1.
